UDP-N-acetyl-alpha-D-glucosamine biosynthesis in Rhynchosporium agropyri

Class: Nucleotide-sugar biosynthesis. Proteins placed by automatic annotation (unreviewed entries).

Sub-pathway: N-acetyl-alpha-D-glucosamine 1-phosphate from alpha-D-glucosamine 6-phosphate (route I)
Step 1 of 2: glucosamine-phosphate N-acetyltransferase (EC 2.3.1.4). Genes: RAG0_05027 (A0A1E1KBB6), RAG0_06563 (A0A1E1KHK0), RAG0_13479 (A0A1E1LCX7)
  D-glucosamine 6-phosphate + acetyl-CoA = N-acetyl-D-glucosamine 6-phosphate + CoA + H(+) [RHEA:10292]
Step 2 of 2: phosphoacetylglucosamine mutase (EC 5.4.2.3). Genes: RAG0_09479 (A0A1E1KVP6)
  N-acetyl-alpha-D-glucosamine 1-phosphate = N-acetyl-D-glucosamine 6-phosphate [RHEA:23804]

Sub-pathway: alpha-D-glucosamine 6-phosphate from D-fructose 6-phosphate
Step 1 of 1: glutamine--fructose-6-phosphate transaminase (isomerizing) (EC 2.6.1.16). Genes: RAG0_04505 (A0A1E1K8Z1)
  D-fructose 6-phosphate + L-glutamine = D-glucosamine 6-phosphate + L-glutamate [RHEA:13237]
